Protein biosynthesis > ribosome biogenesis > rRNA biosynthesis > post-transcriptional rRNA modification > methylation > rRNA adenosine dimethylase (PFC)
Solanum tuberosum, MapMan bin assignment (PLAZA 5.0)

Identifier: 17.1.1.2.1.3
Parent bin: Protein biosynthesis > ribosome biogenesis > rRNA biosynthesis > post-transcriptional rRNA modification > methylation

Genes assigned to this bin (1):
- LOC102595371 (ribosomal RNA small subunit methyltransferase, chloroplastic)
